Murein Biosynthesis in Chamaesiphon minutus PCC 6605
Subsystem of EMBL GEMs Chamaesiphon minutus PCC 6605, a genome-scale metabolic model of Chamaesiphon minutus PCC 6605. It holds 11 reactions and 6 genes.
The model file names no subsystems; reactions are grouped by the subsystem or pathway that their identifiers have in BiGG, VMH, KEGG or MetaCyc, so a group may be only a fragment of its pathway.

1. Murein D,D-carboxypeptidase (murein5p3p) (periplasm), EC 3.4.16.4
   H2O + Two linked disacharide pentapeptide and tripeptide murein units (uncrosslinked, middle of chain) → D-Alanine + Two linked disacharide tetrapeptide and tripeptide murein units (uncrosslinked, middle of chain)  (periplasm)
   Genes: WP_015160122.1

2. Murein polymerizing transglycosylase
   2 Undecaprenyl-diphospho-N-acetylmuramoyl-(N-acetylglucosamine)-L-ala-D-glu-meso-2,6-diaminopimeloyl-D-ala-D-ala [cytosol] → 2 H+ [cytosol] + 2 Undecaprenyl diphosphate [cytosol] + Two linked disacharide pentapeptide murein units (uncrosslinked, middle of chain) [periplasm]
   Genes: WP_015162519.1 or WP_041550561.1 or WP_041550563.1

3. Murein crosslinking transpeptidase 1A:(A2pm->D-ala) (periplasm)
   Two linked disacharide pentapeptide murein units (uncrosslinked, middle of chain) → D-Alanine + Two disacharide linked murein units, pentapeptide crosslinked tetrapeptide (A2pm->D-ala) (middle of chain)  (periplasm)
   Genes: WP_015161953.1 or WP_041550561.1

4. Murein D,D-carboxypeptidase (murein5px4p) (periplasm), EC 3.4.16.4
   H2O + Two disacharide linked murein units, pentapeptide crosslinked tetrapeptide (A2pm->D-ala) (middle of chain) → D-Alanine + Two disacharide linked murein units, tetrapeptide corsslinked tetrapeptide (A2pm->D-ala) (middle of chain)  (periplasm)
   Genes: WP_015160122.1

5. Murein crosslinking transpeptidase 1B:(A2pm->A2pm) (periplasm)
   Two linked disacharide pentapeptide murein units (uncrosslinked, middle of chain) → D-Alanyl-D-alanine + Two disacharide linked murein units, pentapeptide corsslinked tripeptide (A2pm->A2pm) (middle of chain)  (periplasm)
   Genes: WP_015161953.1 or WP_041550561.1

6. Murein L,D-carboxypeptidase (murein5px3p) (periplasm), EC 3.4.17.13
   H2O + Two disacharide linked murein units, pentapeptide corsslinked tripeptide (A2pm->A2pm) (middle of chain) → D-Alanyl-D-alanine + Two disacharide linked murein units, tripeptide crosslinked tripeptide (A2pm->A2pm) (middle of chain)  (periplasm)

7. Murein D,D-carboxypeptidase (murein5p5p) (periplasm), EC 3.4.16.4
   H2O + Two linked disacharide pentapeptide murein units (uncrosslinked, middle of chain) → D-Alanine + Two linked disacharide pentapeptide and tetrapeptide murein units (uncrosslinked, middle of chain)  (periplasm)
   Genes: WP_015160122.1

8. Murein D,D-carboxypeptidase (murein5p4p) (periplasm), EC 3.4.16.4
   H2O + Two linked disacharide pentapeptide and tetrapeptide murein units (uncrosslinked, middle of chain) → D-Alanine + Two linked disacharide tetrapeptide murein units (uncrosslinked, middle of chain)  (periplasm)
   Genes: WP_015160122.1

9. Murein polymerizing transglycosylase 2 (three linked units)
   Undecaprenyl-diphospho-N-acetylmuramoyl-(N-acetylglucosamine)-L-ala-D-glu-meso-2,6-diaminopimeloyl-D-ala-D-ala [cytosol] + Two linked disacharide pentapeptide murein units (uncrosslinked, middle of chain) [periplasm] → H+ [cytosol] + Undecaprenyl diphosphate [cytosol] + Three linked disacharide pentapeptide murein units (uncrosslinked, middle of chain) [periplasm]
   Genes: WP_015158743.1 or WP_041550561.1

10. Murein crosslinking transpeptidase 1A:(A2pm->D-ala) (periplasm)
   Three linked disacharide pentapeptide murein units (uncrosslinked, middle of chain) → 2 D-Alanine + Three disacharide linked murein units (pentapeptide crosslinked tetrapeptide (A2pm->D-ala) tetrapeptide corsslinked tetrapeptide (A2pm->D-ala)) (middle of chain)  (periplasm)
   Genes: WP_015161953.1 or WP_041550561.1

11. Murein D,D-carboxypeptidase (murein5px4px4p) (periplasm), EC 3.4.16.4
   H2O + Three disacharide linked murein units (pentapeptide crosslinked tetrapeptide (A2pm->D-ala) tetrapeptide corsslinked tetrapeptide (A2pm->D-ala)) (middle of chain) → D-Alanine + Three disacharide linked murein units (tetrapeptide crosslinked tetrapeptide (A2pm->D-ala) & tetrapeptide corsslinked tetrapeptide (A2pm->D-ala)) (middle of chain)  (periplasm)
   Genes: WP_015160122.1

Genes: WP_015161953.1, WP_041550561.1, WP_015160122.1, WP_015162519.1, WP_041550563.1, WP_015158743.1